Taurine and hypotaurine metabolism - Enterobacter cancerogenus
KEGG pathway ecan00430
Organism: Enterobacter cancerogenus (Prokaryotes > Bacteria > Enterobacteria > Enterobacter)
Genes are placed on KEGG's reference pathway by orthology. The organism may not use every step.
Class: Metabolism > Metabolism of other amino acids

[Phosphate acetyltransferase-acetate kinase pathway, acetyl-CoA => acetate (module M00579, complete in this genome)]
Step 1: Acetyl-CoA <=> Acetyl phosphate. Acetyl-CoA + Orthophosphate <=> CoA + Acetyl phosphate (R00230, EC 2.3.1.8). Catalysed by phosphate acetyltransferase: CWI88_06725.
Step 2: Acetyl phosphate <=> Acetate. ATP + Acetate <=> ADP + Acetyl phosphate (R00315, EC 2.7.2.1). Catalysed by acetate kinase: CWI88_06730.

[Further reactions]
  Taurine => 5-L-Glutamyl-taurine. (5-L-Glutamyl)-peptide + Taurine <=> Peptide + 5-L-Glutamyl-taurine (R01687, EC 2.3.2.2). Catalysed by gamma-glutamyltranspeptidase / glutathione hydrolase: CWI88_17810, CWI88_21180.
  Taurine => Aminoacetaldehyde + Sulfite. Taurine + 2-Oxoglutarate + Oxygen <=> Sulfite + Aminoacetaldehyde + Succinate + CO2 (R05320, EC 1.14.11.17). Catalysed by taurine dioxygenase: CWI88_17675.

[Modules complete in this genome]
  Phosphate acetyltransferase-acetate kinase pathway, acetyl-CoA => acetate (M00579)
